DUMP biosynthesis in Asticcacaulis biprosthecium C19

Class: Pyrimidine metabolism. Proteins placed by automatic annotation (unreviewed entries).

Sub-pathway: dUMP from dCTP (dUTP route)
Step 2 of 2: dUTP diphosphatase (EC 3.6.1.23). Genes: dut (ABI_05190, F4QK59)
  dUTP + H2O = dUMP + diphosphate + H(+) [RHEA:10248]
